Anaplerotic Reactions in Aeromicrobium marinum DSM 15272
Subsystem of EMBL GEMs Aeromicrobium marinum DSM 15272, a genome-scale metabolic model of Aeromicrobium marinum DSM 15272. It holds 6 reactions and 5 genes.
The model file names no subsystems; reactions are grouped by the subsystem or pathway that their identifiers have in BiGG, VMH, KEGG or MetaCyc, so a group may be only a fragment of its pathway.

- L-Malate + NAD+ => CO2 + NADH + Pyruvate in the cytosol. Malic enzyme (NAD) (EC 1.1.1.39), encoded by WP_007077277.1.
- L-Malate + NADP+ => CO2 + NADPH + Pyruvate in the cytosol. Malic enzyme (NADP) (EC 1.1.1.40), encoded by WP_007077277.1.
- H2O + Diphosphate => H+ + 2 Phosphate in the cytosol. Inorganic diphosphatase (EC 3.6.1.1), encoded by WP_007078433.1 or WP_007078961.1.
- H2O + Inorganic triphosphate => H+ + Phosphate + Diphosphate in the cytosol. Inorganic triphosphatase (EC 3.6.1.25), encoded by WP_007078433.1.
- CO2 + H2O + Phosphoenolpyruvate => H+ + Oxaloacetate + Phosphate in the cytosol. Phosphoenolpyruvate carboxylase (EC 4.1.1.31), encoded by WP_040320994.1.
- ATP + Oxaloacetate => ADP + CO2 + Phosphoenolpyruvate in the cytosol. Phosphoenolpyruvate carboxykinase (EC 4.1.1.49), encoded by WP_007079167.1.

Genes: WP_007077277.1, WP_007078433.1, WP_007078961.1, WP_040320994.1, WP_007079167.1